Pathway: Biotin metabolism - Weissella hellenica
KEGG pathway whe00780
Organism: Weissella hellenica (Prokaryotes > Bacteria > Bacilli > Weissella)
Genes are placed on KEGG's reference pathway by orthology. The organism may not use every step.
Class: Metabolism > Metabolism of cofactors and vitamins

Pimeloyl-ACP biosynthesis, BioC-BioH pathway, malonyl-ACP => pimeloyl-ACP (module M00572, partly present)
1) Malonyl-[acyl-carrier protein] => Malonyl-[acp] methyl ester. Reaction R09543. No gene is listed for this step.
2) Malonyl-[acp] methyl ester => 3-Ketoglutaryl-[acp] methyl ester. Malonyl-[acp] methyl ester + Malonyl-[acyl-carrier protein] <=> 3-Ketoglutaryl-[acp] methyl ester + CO2 + Acyl-carrier protein (R10115, EC 2.3.1.179). Catalysed by 3-oxoacyl-[acyl-carrier-protein] synthase II: fabF (EFA59_02980).
3) 3-Ketoglutaryl-[acp] methyl ester => 3-Hydroxyglutaryl-[acp] methyl ester. 3-Ketoglutaryl-[acp] methyl ester + NADPH + H+ <=> 3-Hydroxyglutaryl-[acp] methyl ester + NADP+ (R10116, EC 1.1.1.100). Catalysed by 3-oxoacyl-[acyl-carrier protein] reductase: EFA59_02975.
4) 3-Hydroxyglutaryl-[acp] methyl ester => Enoylglutaryl-[acp] methyl ester. 3-Hydroxyglutaryl-[acp] methyl ester <=> Enoylglutaryl-[acp] methyl ester + H2O (R10117, EC 4.2.1.59). Catalysed by 3-hydroxyacyl-[acyl-carrier-protein] dehydratase: EFA59_02945, EFA59_02990.
5) Enoylglutaryl-[acp] methyl ester => Glutaryl-[acp] methyl ester. Reaction R10118. No gene is listed for this step.
6) Glutaryl-[acp] methyl ester => 3-Ketopimeloyl-[acp] methyl ester. Glutaryl-[acp] methyl ester + Malonyl-[acyl-carrier protein] <=> 3-Ketopimeloyl-[acp] methyl ester + CO2 + Acyl-carrier protein (R10119, EC 2.3.1.179). Catalysed by 3-oxoacyl-[acyl-carrier-protein] synthase II: fabF.
7) 3-Ketopimeloyl-[acp] methyl ester => 3-Hydroxypimeloyl-[acp] methyl ester. 3-Ketopimeloyl-[acp] methyl ester + NADPH + H+ <=> 3-Hydroxypimeloyl-[acp] methyl ester + NADP+ (R10120, EC 1.1.1.100). Catalysed by 3-oxoacyl-[acyl-carrier protein] reductase: EFA59_02975.
8) 3-Hydroxypimeloyl-[acp] methyl ester => Enoylpimeloyl-[acp] methyl ester. 3-Hydroxypimeloyl-[acp] methyl ester <=> Enoylpimeloyl-[acp] methyl ester + H2O (R10121, EC 4.2.1.59). Catalysed by 3-hydroxyacyl-[acyl-carrier-protein] dehydratase: EFA59_02945, EFA59_02990.
9) Enoylpimeloyl-[acp] methyl ester => Pimeloyl-[acyl-carrier protein] methyl ester. Reaction R10122. No gene is listed for this step.
10) Pimeloyl-[acyl-carrier protein] methyl ester => Pimeloyl-[acyl-carrier protein]. Reaction R09725. No gene is listed for this step.

Further reactions
  Biotin => Biotinyl-5'-AMP. ATP + Biotin <=> Diphosphate + Biotinyl-5'-AMP (R01074, EC 6.3.4.15). Catalysed by BirA family transcriptional regulator, biotin operon repressor / biotin---[acetyl-CoA-carboxylase] ligase: EFA59_09035.
  Biotinyl-5'-AMP => Holo-[carboxylase]. Biotinyl-5'-AMP + Apo-[carboxylase] <=> AMP + Holo-[carboxylase] (R05145, EC 6.3.4.15). Catalysed by BirA family transcriptional regulator, biotin operon repressor / biotin---[acetyl-CoA-carboxylase] ligase: EFA59_09035.
